Organism: Thioclava dalianensis. Proteins placed by automatic annotation (unreviewed entries).

Member: molybdopterin synthase (EC 2.8.1.12). Genes: DL1_06015 (A0A074TBB8)
  2 [molybdopterin-synthase sulfur-carrier protein]-C-terminal-Gly-aminoethanethioate + cyclic pyranopterin phosphate + H2O = molybdopterin + 2 [molybdopterin-synthase sulfur-carrier protein]-C-terminal Gly-Gly + 2 H(+) [RHEA:26333]
Member: molybdopterin molybdotransferase (EC 2.10.1.1). Genes: DL1_05120 (A0A074TGN7)
  adenylyl-molybdopterin + molybdate = Mo-molybdopterin + AMP + H(+) [RHEA:35047]
Member: GTP 3',8-cyclase (EC 4.1.99.22). Genes: moaA (DL1_12270, A0A074TDX8)
  GTP + AH2 + S-adenosyl-L-methionine = (8S)-3',8-cyclo-7,8-dihydroguanosine 5'-triphosphate + 5'-deoxyadenosine + L-methionine + A + H(+) [RHEA:49576]
Member: cyclic pyranopterin monophosphate synthase (EC 4.6.1.17). Genes: moaC (DL1_05115, A0A074TC61)
  (8S)-3',8-cyclo-7,8-dihydroguanosine 5'-triphosphate = cyclic pyranopterin phosphate + diphosphate [RHEA:49580]

Pathway: molybdopterin biosynthesis (cofactor biosynthesis) in Thioclava dalianensis.
